MapMan bin: Redox homeostasis > ascorbate-based redox regulation > ascorbate metabolism > L-galactose biosynthesis pathway > L-galactono-1,4-lactone dehydrogenase (GLDH)
Species: Elaeis guineensis
Database: MapMan bin assignment (PLAZA 5.0)
Identifier: 10.5.6.1.8
Parent bin: Redox homeostasis > ascorbate-based redox regulation > ascorbate metabolism > L-galactose biosynthesis pathway

Genes assigned to this bin (1):
- p5.00_sc00086_p0012
